Cell wall polysaccharide biosynthesis in Rhodococcus spelaei

Class: Cell wall biogenesis. Proteins placed by automatic annotation (unreviewed entries).

Other members. Genes: FK531_01750 (A0A541BSI2)
